Organism: Homo sapiens

Components:
- SDHA (Succinate dehydrogenase [ubiquinone] flavoprotein subunit, mitochondrial, UniProt P31040)
- SDHAF2 (Succinate dehydrogenase assembly factor 2, mitochondrial, UniProt Q9NX18)
- MOCS1 (Molybdenum cofactor biosynthesis protein 1, UniProt Q9NZB8)

hu.MAP: huMAP3_04600.1
Evidence: machine learning method evidence used in automatic assertion (ECO:0008004)

Complex: Predicted complex MOCS1-SDHA-SDHAF2
Complex Portal accession: CPX-19826